MapMan bin: Protein homeostasis > ubiquitin-proteasome system > membrane-associated protein degradation > CDC48-NPL4-UFD1 chaperone complex > component UFD1
Species: Punica granatum
Database: MapMan bin assignment (PLAZA 5.0)
Identifier: 19.2.4.1.2
Parent bin: Protein homeostasis > ubiquitin-proteasome system > membrane-associated protein degradation > CDC48-NPL4-UFD1 chaperone complex

Genes assigned to this bin (1):
- PGR042G1528
